Gluconeogenesis in Tinamus guttatus

Class: Carbohydrate biosynthesis. Proteins placed by automatic annotation (unreviewed entries).

Member: phosphoenolpyruvate carboxykinase (GTP) (EC 4.1.1.32). Genes: N309_05267 (A0A099YYH3)
  oxaloacetate + GTP = phosphoenolpyruvate + GDP + CO2 [RHEA:10388]
  L-seryl-[protein] + GTP = O-phospho-L-seryl-[protein] + GDP + H(+) [RHEA:64020]
Member: fructose-bisphosphatase (EC 3.1.3.11). Genes: N309_08450 (A0A099ZDK6), N309_08449 (A0A099ZGB3)
  beta-D-fructose 1,6-bisphosphate + H2O = beta-D-fructose 6-phosphate + phosphate [RHEA:11064]
Member: glucose-6-phosphatase (EC 3.1.3.9). Genes: N309_07945 (A0A099YUR2)
  D-glucose 6-phosphate + H2O = D-glucose + phosphate [RHEA:16689]
Member: triose-phosphate isomerase (EC 5.3.1.1); methylglyoxal synthase (EC 4.2.3.3). Genes: N309_14084 (A0A099Z201)
  D-glyceraldehyde 3-phosphate = dihydroxyacetone phosphate [RHEA:18585]
  dihydroxyacetone phosphate = methylglyoxal + phosphate [RHEA:17937]
